A KEGG organism pathway
Organism: Faecalibacterium duncaniae A2165 (Prokaryotes > Bacteria > Clostridia > Faecalibacterium)
The steps and any description are KEGG's general ones. This genome's genes are matched to them by orthology.

## Reactions
* UDP-N-acetyl-alpha-D-glucosamine => UDP-N-acetyl-3-(1-carboxyvinyl)-D-glucosamine. Phosphoenolpyruvate + UDP-N-acetyl-alpha-D-glucosamine <=> UDP-N-acetyl-3-(1-carboxyvinyl)-D-glucosamine + Orthophosphate (R00660, EC 2.5.1.7). Catalysed by UDP-N-acetylglucosamine 1-carboxyvinyltransferase: CG447_05370, CG447_14675.
* UDP-N-acetyl-3-(1-carboxyvinyl)-D-glucosamine => UDP-N-acetylmuramate. UDP-N-acetylmuramate + NAD+ <=> UDP-N-acetyl-3-(1-carboxyvinyl)-D-glucosamine + NADH + H+ (R03191, EC 1.3.1.98). Catalysed by UDP-N-acetylmuramate dehydrogenase: CG447_01120.
* UDP-N-acetylmuramate => UDP-N-acetylmuramoyl-L-alanine. ATP + UDP-N-acetylmuramate + L-Alanine <=> ADP + Orthophosphate + UDP-N-acetylmuramoyl-L-alanine (R03193, EC 6.3.2.8). Catalysed by UDP-N-acetylmuramate--alanine ligase: murC (CG447_12780).
* UDP-N-acetylmuramoyl-L-alanine => UDP-N-acetylmuramoyl-L-alanyl-D-glutamate. ATP + UDP-N-acetylmuramoyl-L-alanine + D-Glutamate <=> ADP + Orthophosphate + UDP-N-acetylmuramoyl-L-alanyl-D-glutamate (R02783, EC 6.3.2.9). Catalysed by UDP-N-acetylmuramoylalanine--D-glutamate ligase: CG447_01895.
* UDP-N-acetylmuramoyl-L-alanyl-gamma-D-glutamyl-L-lysine + D-Alanyl-D-alanine => UDPMurNAc(oyl-L-Ala-D-gamma-Glu-L-Lys-D-Ala-D-Ala). ATP + UDP-N-acetylmuramoyl-L-alanyl-gamma-D-glutamyl-L-lysine + D-Alanyl-D-alanine <=> ADP + Orthophosphate + UDPMurNAc(oyl-L-Ala-D-gamma-Glu-L-Lys-D-Ala-D-Ala) (R04573, EC 6.3.2.10). Catalysed by UDP-N-acetylmuramoyl-tripeptide--D-alanyl-D-alanine ligase: CG447_07395.
* UDPMurNAc(oyl-L-Ala-D-gamma-Glu-L-Lys-D-Ala-D-Ala) + di-trans,poly-cis-Undecaprenyl phosphate => MurAc(oyl-L-Ala-D-gamma-Glu-L-Lys-D-Ala-D-Ala)-diphospho-undecaprenol. UDPMurNAc(oyl-L-Ala-D-gamma-Glu-L-Lys-D-Ala-D-Ala) + di-trans,poly-cis-Undecaprenyl phosphate <=> UMP + MurAc(oyl-L-Ala-D-gamma-Glu-L-Lys-D-Ala-D-Ala)-diphospho-undecaprenol (R05629, EC 2.7.8.13). Catalysed by phospho-N-acetylmuramoyl-pentapeptide-transferase: CG447_07390, CG447_14315.
* MurAc(oyl-L-Ala-D-gamma-Glu-L-Lys-D-Ala-D-Ala)-diphospho-undecaprenol => Undecaprenyl-diphospho-N-acetylmuramoyl-(N-acetylglucosamine)-L-alanyl-gamma-D-glutamyl-L-lysyl-D-alanyl-D-alanine. MurAc(oyl-L-Ala-D-gamma-Glu-L-Lys-D-Ala-D-Ala)-diphospho-undecaprenol + UDP-N-acetyl-alpha-D-glucosamine <=> Undecaprenyl-diphospho-N-acetylmuramoyl-(N-acetylglucosamine)-L-alanyl-gamma-D-glutamyl-L-lysyl-D-alanyl-D-alanine + UDP (R05662, EC 2.4.1.227). Catalysed by UDP-N-acetylglucosamine--N-acetylmuramyl-(pentapeptide) pyrophosphoryl-undecaprenol N-acetylglucosamine transferase: murG (CG447_07380).
* UDP-N-acetylmuramoyl-L-alanyl-D-glutamate => UDP-N-acetylmuramoyl-L-alanyl-gamma-D-glutamyl-meso-2,6-diaminopimelate. ATP + UDP-N-acetylmuramoyl-L-alanyl-D-glutamate + meso-2,6-Diaminoheptanedioate <=> ADP + Orthophosphate + UDP-N-acetylmuramoyl-L-alanyl-gamma-D-glutamyl-meso-2,6-diaminopimelate (R02788, EC 6.3.2.13). Catalysed by UDP-N-acetylmuramoyl-L-alanyl-D-glutamate--2,6-diaminopimelate ligase: CG447_07370.
* UDP-N-acetylmuramoyl-L-alanyl-gamma-D-glutamyl-meso-2,6-diaminopimelate + D-Alanyl-D-alanine => UDP-N-acetylmuramoyl-L-alanyl-D-glutamyl-6-carboxy-L-lysyl-D-alanyl-D-alanine. ATP + UDP-N-acetylmuramoyl-L-alanyl-gamma-D-glutamyl-meso-2,6-diaminopimelate + D-Alanyl-D-alanine <=> ADP + Orthophosphate + UDP-N-acetylmuramoyl-L-alanyl-D-glutamyl-6-carboxy-L-lysyl-D-alanyl-D-alanine (R04617, EC 6.3.2.10). Catalysed by UDP-N-acetylmuramoyl-tripeptide--D-alanyl-D-alanine ligase: CG447_07395.
* UDP-N-acetylmuramoyl-L-alanyl-D-glutamyl-6-carboxy-L-lysyl-D-alanyl-D-alanine + di-trans,poly-cis-Undecaprenyl phosphate => Undecaprenyl-diphospho-N-acetylmuramoyl-L-alanyl-D-glutamyl-meso-2,6-diaminopimeloyl-D-alanyl-D-alanine. UDP-N-acetylmuramoyl-L-alanyl-D-glutamyl-6-carboxy-L-lysyl-D-alanyl-D-alanine + di-trans,poly-cis-Undecaprenyl phosphate <=> UMP + Undecaprenyl-diphospho-N-acetylmuramoyl-L-alanyl-D-glutamyl-meso-2,6-diaminopimeloyl-D-alanyl-D-alanine (R05630, EC 2.7.8.13). Catalysed by phospho-N-acetylmuramoyl-pentapeptide-transferase: CG447_07390, CG447_14315.
* Undecaprenyl-diphospho-N-acetylmuramoyl-L-alanyl-D-glutamyl-meso-2,6-diaminopimeloyl-D-alanyl-D-alanine => Undecaprenyl-diphospho-N-acetylmuramoyl-(N-acetylglucosamine)-L-alanyl-D-glutamyl-meso-2,6-diaminopimeloyl-D-alanyl-D-alanine. Undecaprenyl-diphospho-N-acetylmuramoyl-L-alanyl-D-glutamyl-meso-2,6-diaminopimeloyl-D-alanyl-D-alanine + UDP-N-acetyl-alpha-D-glucosamine <=> Undecaprenyl-diphospho-N-acetylmuramoyl-(N-acetylglucosamine)-L-alanyl-D-glutamyl-meso-2,6-diaminopimeloyl-D-alanyl-D-alanine + UDP (R05032, EC 2.4.1.227). Catalysed by UDP-N-acetylglucosamine--N-acetylmuramyl-(pentapeptide) pyrophosphoryl-undecaprenol N-acetylglucosamine transferase: murG.
* UDP-N-acetyl-3-(1-carboxyvinyl)-D-glucosamine => UDP-N-acetylmuramate. UDP-N-acetylmuramate + NADP+ <=> UDP-N-acetyl-3-(1-carboxyvinyl)-D-glucosamine + NADPH + H+ (R03192, EC 1.3.1.98). Catalysed by UDP-N-acetylmuramate dehydrogenase: CG447_01120.
* D-Alanine <=> D-Alanyl-D-alanine. ATP + 2 D-Alanine <=> ADP + Orthophosphate + D-Alanyl-D-alanine (R01150, EC 6.3.2.4). Catalysed by D-alanine-D-alanine ligase: CG447_12930.
* trans,trans-Farnesyl diphosphate => di-trans,poly-cis-Undecaprenyl diphosphate. trans,trans-Farnesyl diphosphate + 8 Isopentenyl diphosphate <=> di-trans,poly-cis-Undecaprenyl diphosphate + 8 Diphosphate (R06447, EC 2.5.1.31). Catalysed by undecaprenyl diphosphate synthase: uppS (CG447_02650).
* di-trans,poly-cis-Undecaprenyl diphosphate => di-trans,poly-cis-Undecaprenyl phosphate. di-trans,poly-cis-Undecaprenyl diphosphate + H2O <=> di-trans,poly-cis-Undecaprenyl phosphate + Orthophosphate (R05627, EC 3.6.1.27). Catalysed by undecaprenyl-diphosphatase: CG447_09055.

## Other genes on the map
* CG447_02580: penicillin-binding protein [K05366; EC 2.4.99.28, 3.4.16.4]
* CG447_05375: cell division protein FtsW [K03588; EC 2.4.99.28]
* CG447_07385: stage V sporulation protein E [K03588; EC 2.4.99.28]
* CG447_12525: cell division protein [K05837; EC 2.4.99.28]
* CG447_03485: peptidase [K05515; EC 3.4.16.4]
* CG447_05380: peptidase [K08384]
* CG447_07400: peptidase [K08384]
* CG447_05005: D-alanyl-D-alanine carboxypeptidase [K07258; EC 3.4.16.4]
* CG447_10870: D-alanyl-D-alanine carboxypeptidase [K07258; EC 3.4.16.4]
* CG447_12900: D-alanyl-D-alanine carboxypeptidase [K07258; EC 3.4.16.4]
* CG447_14630: D-alanyl-D-alanine carboxypeptidase [K07258; EC 3.4.16.4]
* CG447_02810: D-alanyl-D-alanine carboxypeptidase [K07260; EC 3.4.17.14]
* CG447_06805: D-alanyl-D-alanine carboxypeptidase [K07260; EC 3.4.17.14]

Name of this pathway: Peptidoglycan biosynthesis - Faecalibacterium duncaniae A2165
KEGG pathway fpra00550
Class: Metabolism > Glycan biosynthesis and metabolism
